Carbapenem biosynthesis - Heliomicrobium modesticaldum
KEGG pathway hmo00332
Organism: Heliomicrobium modesticaldum (Prokaryotes > Bacteria > Clostridia > Heliomicrobium)
Projected from a reference pathway through KEGG orthologs, so not all of it need apply to this organism.
Class: Metabolism > Biosynthesis of other secondary metabolites

[Reactions]
  L-Glutamate => L-Glutamyl 5-phosphate. ATP + L-Glutamate <=> ADP + L-Glutamyl 5-phosphate (R00239, EC 2.7.2.11). Catalysed by glutamate 5-kinase: proB (HM1_2703).
  L-Glutamyl 5-phosphate => L-Glutamate 5-semialdehyde. L-Glutamate 5-semialdehyde + Orthophosphate + NADP+ <=> L-Glutamyl 5-phosphate + NADPH + H+ (R03313, EC 1.2.1.41). Catalysed by glutamate-5-semialdehyde dehydrogenase: proA (HM1_2702).
